Organism: Manihot esculenta
Source: MapMan bin assignment (MapMan store resource 540)

Genes assigned to this bin (1):
- LOC110611303 (2-oxoglutarate-dependent dioxygenase DAO)

MapMan bin: Phytohormone action > auxin > conjugation and degradation > indole-3-acetic acid dioxygenase
Identifier: 11.2.3.4
Parent bin: Phytohormone action > auxin > conjugation and degradation
